A KEGG organism pathway
Organism: Trichlorobacter lovleyi (Prokaryotes > Bacteria > Thermodesulfobacteriota > Trichlorobacter)
Projected from a reference pathway through KEGG orthologs, so not all of it need apply to this organism.

Genes:
Glov_3499: 5-formyltetrahydrofolate cyclo-ligase [K01934; EC 6.3.3.2]
Glov_1932: Glycine hydroxymethyltransferase [K00600; EC 2.1.2.1]
Glov_2133: methionine synthase [K00548; EC 2.1.1.13]

This pathway is Folate transport and metabolism - Trichlorobacter lovleyi.
KEGG pathway glo04981
Class: Organismal Systems > Digestive system
